L-isoleucine biosynthesis in Streptomyces cinnamoneus

Class: Amino-acid biosynthesis. Proteins placed by automatic annotation (unreviewed entries).

Sub-pathway: 2-oxobutanoate from pyruvate
Step 1 of 3: (R)-citramalate synthase (EC 2.3.3.21). Genes: BLA24_23650 (A0A2G1XCW5)
  pyruvate + acetyl-CoA + H2O = (3R)-citramalate + CoA + H(+) [RHEA:19045]

Sub-pathway: L-isoleucine from 2-oxobutanoate
Step 1 of 4: acetolactate synthase (EC 2.2.1.6). Genes: BLA24_23735 (A0A2G1XCY1), BLA24_23730 (A0A2G1XD35)
  2 pyruvate + H(+) = (2S)-2-acetolactate + CO2 [RHEA:25249]
Step 2 of 4: ketol-acid reductoisomerase (NADP(+)) (EC 1.1.1.86); ketol-acid reductoisomerase [NAD(P)(+)] (EC 1.1.1.383). Genes: ilvC (BLA24_23725, A0A2G1XCW4)
  (2R)-2,3-dihydroxy-3-methylbutanoate + NADP(+) = (2S)-2-acetolactate + NADPH + H(+) [RHEA:22068]
  (2R,3R)-2,3-dihydroxy-3-methylpentanoate + NADP(+) = (S)-2-ethyl-2-hydroxy-3-oxobutanoate + NADPH + H(+) [RHEA:13493]
Step 3 of 4: dihydroxy-acid dehydratase (EC 4.2.1.9). Genes: ilvD (BLA24_03315, A0A2G1XPF2)
  (2R,3R)-2,3-dihydroxy-3-methylpentanoate = (S)-3-methyl-2-oxopentanoate + H2O [RHEA:27694]
  (2R)-2,3-dihydroxy-3-methylbutanoate = 3-methyl-2-oxobutanoate + H2O [RHEA:24809]
Step 4 of 4: branched-chain-amino-acid transaminase (EC 2.6.1.42). Genes: BLA24_23660 (A0A2G1XEP0)
  L-leucine + 2-oxoglutarate = 4-methyl-2-oxopentanoate + L-glutamate [RHEA:18321]
  L-isoleucine + 2-oxoglutarate = (S)-3-methyl-2-oxopentanoate + L-glutamate [RHEA:24801]
  L-valine + 2-oxoglutarate = 3-methyl-2-oxobutanoate + L-glutamate [RHEA:24813]
Step 4 of 4: branched-chain-amino-acid transaminase (EC 2.6.1.42). Genes: ilvE (BLA24_13985, A0A2G1XJN4)
  L-valine + 2-oxoglutarate = 3-methyl-2-oxobutanoate + L-glutamate [RHEA:24813]
  L-isoleucine + 2-oxoglutarate = (S)-3-methyl-2-oxopentanoate + L-glutamate [RHEA:24801]
  L-leucine + 2-oxoglutarate = 4-methyl-2-oxopentanoate + L-glutamate [RHEA:18321]
